L-tryptophan biosynthesis in Octadecabacter antarcticus 307

Class: Amino-acid biosynthesis. Proteins placed by automatic annotation (unreviewed entries).

Sub-pathway: L-tryptophan from chorismate
Step 1 of 5: anthranilate synthase (EC 4.1.3.27). Genes: trpE (OAN307_c22150, M9R6I9)
  chorismate + L-glutamine = anthranilate + pyruvate + L-glutamate + H(+) [RHEA:21732]
Step 2 of 5: anthranilate phosphoribosyltransferase (EC 2.4.2.18). Genes: trpD (OAN307_c22120, M9R5A7)
  N-(5-phospho-beta-D-ribosyl)anthranilate + diphosphate = 5-phospho-alpha-D-ribose 1-diphosphate + anthranilate [RHEA:11768]
Step 3 of 5: phosphoribosylanthranilate isomerase (EC 5.3.1.24). Genes: trpF (OAN307_c39480, M9RG46)
  N-(5-phospho-beta-D-ribosyl)anthranilate = 1-(2-carboxyphenylamino)-1-deoxy-D-ribulose 5-phosphate [RHEA:21540]
Step 4 of 5: indole-3-glycerol-phosphate synthase (EC 4.1.1.48). Genes: trpC (OAN307_c22110, M9R7U6)
  1-(2-carboxyphenylamino)-1-deoxy-D-ribulose 5-phosphate + H(+) = (1S,2R)-1-C-(indol-3-yl)glycerol 3-phosphate + CO2 + H2O [RHEA:23476]
Step 5 of 5: tryptophan synthase (EC 4.2.1.20). Genes: trpA (OAN307_c39380, M9RAX7), trpB (OAN307_c39470, M9RHR9)
  (1S,2R)-1-C-(indol-3-yl)glycerol 3-phosphate + L-serine = D-glyceraldehyde 3-phosphate + L-tryptophan + H2O [RHEA:10532]
